Pathway: Biosynthesis of unsaturated fatty acids - Streptomyces fungicidicus
KEGG pathway sfug01040
Organism: Streptomyces fungicidicus (Prokaryotes > Bacteria > Actinomycetota > Streptomyces)
Genes are placed on KEGG's reference pathway by orthology. The organism may not use every step.
Class: Metabolism > Lipid metabolism

## Reactions
- Palmitoyl-CoA => Hexadecanoic acid. Palmitoyl-CoA + H2O <=> CoA + Hexadecanoic acid (R01274, EC 3.1.2.20). Catalysed by acyl-CoA thioesterase II: CNQ36_04545, tesB (CNQ36_12590).
- Octadecanoyl-[acyl-carrier protein] => Oleoyl-[acyl-carrier protein]. Octadecanoyl-[acyl-carrier protein] + 2 Reduced ferredoxin + Oxygen + 2 H+ <=> Oleoyl-[acyl-carrier protein] + 2 Oxidized ferredoxin + 2 H2O (R03370, EC 1.14.19.2). Catalysed by acyl-[acyl-carrier protein] desaturase: CNQ36_30815.
- Stearoyl-CoA => Oleoyl-CoA. Stearoyl-CoA + 2 Ferrocytochrome b5 + Oxygen + 2 H+ <=> Oleoyl-CoA + 2 Ferricytochrome b5 + 2 H2O (R02222, EC 1.14.19.1). Catalysed by stearoyl-CoA desaturase (Delta-9 desaturase): CNQ36_14300.
- Palmitoyl-CoA => Palmitoleoyl-CoA. Palmitoyl-CoA + 2 Ferrocytochrome b5 + Oxygen + 2 H+ <=> Palmitoleoyl-CoA + 2 Ferricytochrome b5 + 2 H2O (R12173, EC 1.14.19.1). Catalysed by stearoyl-CoA desaturase (Delta-9 desaturase): CNQ36_14300.

## Compounds on the reference map, across all species
Palmitoyl-CoA; Arachidonate; Hexadecanoic acid; Stearoyl-CoA; Oleoyl-CoA; (9Z)-Octadecenoic acid; Oleoyl-[acyl-carrier protein]; Octadecanoic acid; Linoleate; Eicosanoyl-CoA; Linoleoyl-CoA; Arachidonyl-CoA; gamma-Linolenoyl-CoA; Dihomo-gamma-linolenate; 8,11,14-Eicosatrienoyl-CoA; Octadecanoyl-[acyl-carrier protein]; Hexadecanoyl-[acp]; Icosanoic acid; (6Z,9Z,12Z)-Octadecatrienoic acid; (9Z,12Z,15Z)-Octadecatrienoic acid; (5Z,8Z,11Z,14Z,17Z)-Icosapentaenoic acid; (4Z,7Z,10Z,13Z,16Z,19Z)-Docosahexaenoic acid; Docosanoic acid; Erucic acid; Tetracosanoic acid; (15Z)-Tetracosenoic acid; Linoleoyl-[acyl-carrier protein]; alpha-Linolenoyl-ACP; (9Z,12Z,15Z)-Octadecatrienoyl-CoA; (6Z,9Z,12Z,15Z)-Octadecatetraenoyl-CoA; (8Z,11Z,14Z,17Z)-Icosatetraenoyl-CoA; (5Z,8Z,11Z,14Z,17Z)-Icosapentaenoyl-CoA; (7Z,10Z,13Z,16Z,19Z)-Docosapentaenoyl-CoA; (9Z,12Z,15Z,18Z,21Z)-Tetracosapentaenoyl-CoA; (6Z,9Z,12Z,15Z,18Z,21Z)-Tetracosahexaenoyl-CoA; (4Z,7Z,10Z,13Z,16Z,19Z)-Docosahexaenoyl-CoA; (7Z,10Z,13Z,16Z)-Docosatetraenoyl-CoA; (9Z,12Z,15Z,18Z)-Tetracosatetraenoyl-CoA; (6Z,9Z,12Z,15Z,18Z)-Tetracosapentaenoyl-CoA; (4Z,7Z,10Z,13Z,16Z)-Docosapentaenoyl-CoA; (11Z,14Z,17Z)-Icosatrienoyl-CoA; (11Z,14Z)-Icosadienoyl-CoA; (7Z,10Z,13Z,16Z,19Z)-Docosapentaenoic acid; Icosatrienoic acid; Icosadienoic acid; Icosenoic acid; Adrenic acid; Docosanoyl-CoA; Tetracosanoyl-CoA; Icosenoyl-CoA; Docosenoyl-CoA; Tetracosenoyl-CoA; (13Z,16Z)-Docosadienoic acid; (13Z,16Z)-Docosadienoyl-CoA; Ximenoyl-CoA; Palmitoleoyl-CoA; Cerotoyl-CoA; Montanoyl-CoA; (6Z,9Z)-Octadecadienoyl-CoA; (8Z,11Z)-Icosadienoyl-CoA; (5Z,8Z,11Z)-Icosatrienoyl-CoA; (7Z,10Z,13Z)-Docosatrienoyl-CoA; Sapienoyl-CoA; cis-Vaccenoyl-CoA; Paullinoyl-CoA; (11Z,14Z,17Z,20Z,23Z)-Hexacosapentaenoyl-CoA; (13Z,16Z,19Z,22Z,25Z)-Octacosapentaenoyl-CoA; (8Z,11Z,14Z,17Z,20Z,23Z)-Hexacosahexaenoyl-CoA; (10Z,13Z,16Z,19Z,22Z,25Z)-Octacosahexaenoyl-CoA; (11Z,14Z,17Z,20Z)-Hexacosatetraenoyl-CoA; (13Z,16Z,19Z,22Z)-Octacosatetraenoyl-CoA; (8Z,11Z,14Z,17Z,20Z)-Hexacosapentaenoyl-CoA; (10Z,13Z,16Z,19Z,22Z)-Octacosapentaenoyl-CoA; (6Z,9Z)-Hexadecadienoyl-CoA
